L-lysine biosynthesis via DAP pathway in Butyrivibrio proteoclasticus B316

Class: Amino-acid biosynthesis. Proteins placed by automatic annotation (unreviewed entries).

Sub-pathway: (S)-tetrahydrodipicolinate from L-aspartate
Step 1 of 4: aspartate kinase (EC 2.7.2.4). Genes: bpr_I2440 (E0RZQ7)
  L-aspartate + ATP = 4-phospho-L-aspartate + ADP [RHEA:23776]
Step 3 of 4: 4-hydroxy-tetrahydrodipicolinate synthase (EC 4.3.3.7). Genes: dapA (bpr_I2454, E0RVM9)
  L-aspartate 4-semialdehyde + pyruvate = (2S,4S)-4-hydroxy-2,3,4,5-tetrahydrodipicolinate + H2O + H(+) [RHEA:34171]
Step 4 of 4: 4-hydroxy-tetrahydrodipicolinate reductase (EC 1.17.1.8). Genes: dapB (bpr_I2453, E0RVM8)
  (S)-2,3,4,5-tetrahydrodipicolinate + NAD(+) + H2O = (2S,4S)-4-hydroxy-2,3,4,5-tetrahydrodipicolinate + NADH + H(+) [RHEA:35323]
  (S)-2,3,4,5-tetrahydrodipicolinate + NADP(+) + H2O = (2S,4S)-4-hydroxy-2,3,4,5-tetrahydrodipicolinate + NADPH + H(+) [RHEA:35331]

Sub-pathway: DL-2,6-diaminopimelate from (S)-tetrahydrodipicolinate
Step 1 of 1: diaminopimelate dehydrogenase (EC 1.4.1.16). Genes: bpr_I0298 (E0RYG5)
  meso-2,6-diaminopimelate + NADP(+) + H2O = (S)-2-amino-6-oxoheptanedioate + NH4(+) + NADPH + H(+) [RHEA:13561]

Sub-pathway: LL-2,6-diaminopimelate from (S)-tetrahydrodipicolinate (aminotransferase route)
Step 1 of 1: LL-diaminopimelate aminotransferase (EC 2.6.1.83). Genes: dapL (bpr_I2331, E0RYZ2)
  (2S,6S)-2,6-diaminopimelate + 2-oxoglutarate = (S)-2,3,4,5-tetrahydrodipicolinate + L-glutamate + H2O + H(+) [RHEA:23988]

Sub-pathway: DL-2,6-diaminopimelate from LL-2,6-diaminopimelate
Step 1 of 1: diaminopimelate epimerase (EC 5.1.1.7). Genes: dapF (bpr_I2388, E0RZK5)
  (2S,6S)-2,6-diaminopimelate = meso-2,6-diaminopimelate [RHEA:15393]
